Organism: Theileria annulata. Proteins placed by automatic annotation (unreviewed entries).

Other members. Genes: TA20470 (Q4UH63)

Pathway: 1-deoxy-D-xylulose 5-phosphate biosynthesis (metabolic intermediate biosynthesis) in Theileria annulata.
